Pathway: Cysteine and methionine metabolism - Anguilla anguilla (European eel)
KEGG pathway aang00270
Organism: Anguilla anguilla (European eel) (Eukaryotes > Animals > Fishes > other Teleostei)
The steps and any description are KEGG's general ones. This genome's genes are matched to them by orthology.
Class: Metabolism > Amino acid metabolism

Cysteine and methionine are sulfur-containing amino acids. Cysteine is synthesized from serine through different pathways in different organism groups. In bacteria and plants, cysteine is converted from serine (via acetylserine) by transfer of hydrogen sulfide. In animals, methionine-derived homocysteine is used as sulfur source and its condensation product with serine (cystathionine) is converted to cysteine. Cysteine is metabolized to pyruvate in multiple routes. Methionine is an essential amino acid, which animals cannot synthesize. In bacteria and plants, methionine is synthesized from aspartate. S-Adenosylmethionine (SAM), synthesized from methionine and ATP, is a methyl group donor in many important transfer reactions including DNA methylation for regulation of gene expression. SAM may also be used to regenerate methionine in the methionine salvage pathway.

## Methionine salvage pathway (module M00034, complete in this genome)
1) L-Methionine => S-Adenosyl-L-methionine. Orthophosphate + Diphosphate + S-Adenosyl-L-methionine <=> ATP + L-Methionine + H2O (R00177, EC 2.5.1.6). Catalysed by S-adenosylmethionine synthetase: mat2b (118236293), mat1a (118217591), mat2ab (118206597), 118212312, mat2al (118213057), 118219723.
2) S-Adenosyl-L-methionine => S-Adenosylmethioninamine. S-Adenosyl-L-methionine + H+ <=> S-Adenosylmethioninamine + CO2 (R00178, EC 4.1.1.50). Catalysed by S-adenosylmethionine decarboxylase: amd1 (118229759).
3) S-Adenosylmethioninamine => 5'-Methylthioadenosine. S-Adenosylmethioninamine + Putrescine <=> 5'-Methylthioadenosine + Spermidine (R01920, EC 2.5.1.16). Catalysed by spermidine synthase: srm (118208166).
4) 5'-Methylthioadenosine => 5-Methylthio-D-ribose. Reaction R01401. No gene is listed for this step.
5) 5-Methylthio-D-ribose => S-Methyl-5-thio-D-ribose 1-phosphate. Reaction R04143. No gene is listed for this step.
Alternative to steps 4-5: 5'-Methylthioadenosine => S-Methyl-5-thio-D-ribose 1-phosphate. 5'-Methylthioadenosine + Orthophosphate <=> Adenine + S-Methyl-5-thio-D-ribose 1-phosphate (R01402, EC 2.4.2.28). Catalysed by 5'-methylthioadenosine phosphorylase: mtap (118226894); purine-nucleoside/S-methyl-5'-thioadenosine phosphorylase / adenosine deaminase: lacc1 (118214441).
6) S-Methyl-5-thio-D-ribose 1-phosphate <=> S-Methyl-5-thio-D-ribulose 1-phosphate (R04420, EC 5.3.1.23). Catalysed by methylthioribose-1-phosphate isomerase: 118216477, mri1 (118221369).
7) S-Methyl-5-thio-D-ribulose 1-phosphate => 2,3-Diketo-5-methylthiopentyl-1-phosphate. S-Methyl-5-thio-D-ribulose 1-phosphate <=> 2,3-Diketo-5-methylthiopentyl-1-phosphate + H2O (R07392, EC 4.2.1.109). Catalysed by methylthioribulose-1-phosphate dehydratase: apip (118227710).
8) 2,3-Diketo-5-methylthiopentyl-1-phosphate => 2-Hydroxy-3-keto-5-methylthiopentenyl-1-phosphate. Reaction R07393. No gene is listed for this step.
9) 2-Hydroxy-3-keto-5-methylthiopentenyl-1-phosphate => 1,2-Dihydroxy-5-(methylthio)pent-1-en-3-one. Reaction R07394. No gene is listed for this step.
Alternative to steps 8-9: 2,3-Diketo-5-methylthiopentyl-1-phosphate => 1,2-Dihydroxy-5-(methylthio)pent-1-en-3-one. 2,3-Diketo-5-methylthiopentyl-1-phosphate + H2O <=> 1,2-Dihydroxy-5-(methylthio)pent-1-en-3-one + Orthophosphate (R07395, EC 3.1.3.77). Catalysed by enolase-phosphatase E1: enoph1 (118213065).
10) 1,2-Dihydroxy-5-(methylthio)pent-1-en-3-one => 4-Methylthio-2-oxobutanoic acid. 1,2-Dihydroxy-5-(methylthio)pent-1-en-3-one + Oxygen <=> 4-Methylthio-2-oxobutanoic acid + Formate (R07364, EC 1.13.11.54). Catalysed by 1,2-dihydroxy-3-keto-5-methylthiopentene dioxygenase: adi1 (118222983).
11) 4-Methylthio-2-oxobutanoic acid => L-Methionine. 4-Methylthio-2-oxobutanoic acid + L-Glutamate <=> L-Methionine + 2-Oxoglutarate (R07396, EC 2.6.1.5). Catalysed by tyrosine aminotransferase: tat (118227777).

## Methionine degradation (module M00035, complete in this genome)
1) L-Methionine => S-Adenosyl-L-methionine. Reaction R00177 (mat2b, mat1a, mat2ab, 118212312, mat2al, 118219723), as in step 1 of module M00034.
2) S-Adenosyl-L-methionine => S-Adenosyl-L-homocysteine. S-Adenosyl-L-methionine + DNA cytosine <=> S-Adenosyl-L-homocysteine + 5-Methylcytosine in DNA (R04858, EC 2.1.1.37). Catalysed by DNA (cytosine-5)-methyltransferase 1: dnmt1 (118216418); DNA (cytosine-5)-methyltransferase 3: dnmt3ab (118229763); DNA (cytosine-5)-methyltransferase 3B: 118211707, 118211708, dnmt3bb.1 (118207756), 118208477.
3) S-Adenosyl-L-homocysteine => L-Homocysteine. S-Adenosyl-L-homocysteine + H2O <=> Adenosine + L-Homocysteine (R00192, EC 3.13.2.1). Catalysed by adenosylhomocysteinase: 118211227, ahcy (118211908), ahcyl2b (118231664), 118218687, ahcyl1 (118208295).
4) L-Serine + L-Homocysteine => L-Cystathionine. L-Serine + L-Homocysteine <=> L-Cystathionine + H2O (R01290, EC 4.2.1.22). Catalysed by cystathionine beta-synthase: 118223378, 118214485.

## Further reactions
L-Cystathionine => L-Homocysteine. L-Cystathionine + H2O <=> L-Homocysteine + Ammonia + Pyruvate (R01286, EC 4.4.1.13). Catalysed by kynurenine---oxoglutarate transaminase / cysteine-S-conjugate beta-lyase / glutamine---phenylpyruvate transaminase: 118225054, kyat1 (118212819), 118226471.
L-Homocysteine => L-Methionine. 5-Methyltetrahydrofolate + L-Homocysteine <=> Tetrahydrofolate + L-Methionine (R00946, EC 2.1.1.13). Catalysed by 5-methyltetrahydrofolate--homocysteine methyltransferase: mtr (118221195).
L-Cystathionine <=> L-Cysteine. L-Cystathionine + H2O <=> L-Cysteine + Ammonia + 2-Oxobutanoate (R01001, EC 4.4.1.1). Catalysed by cystathionine gamma-lyase: 118225241.
4-Methylthio-2-oxobutanoic acid => L-Methionine. L-Methionine + H2O + Oxygen <=> 4-Methylthio-2-oxobutanoic acid + Ammonia + Hydrogen peroxide (R00648, EC 1.4.3.2). Catalysed by L-amino-acid oxidase: il4i1 (118209514).
S-Adenosyl-L-methionine => S-Adenosyl-L-homocysteine. S-Adenosyl-L-methionine + Glycine <=> S-Adenosyl-L-homocysteine + Sarcosine (R00367, EC 2.1.1.20). Catalysed by glycine N-methyltransferase: gnmt (118215023).
S-Adenosylmethioninamine => 5'-Methylthioadenosine. S-Adenosylmethioninamine + Spermidine <=> 5'-Methylthioadenosine + Spermine (R02869, EC 2.5.1.22). Catalysed by spermine synthase: sms (118235458).
1,2-Dihydroxy-5-(methylthio)pent-1-en-3-one => 3-(Methylthio)propanoate. 1,2-Dihydroxy-5-(methylthio)pent-1-en-3-one + Oxygen <=> 3-(Methylthio)propanoate + Formate + CO (R07363, EC 1.13.11.53). Catalysed by 1,2-dihydroxy-3-keto-5-methylthiopentene dioxygenase: adi1.
L-Homocysteine => L-Methionine. Betaine + L-Homocysteine <=> N,N-Dimethylglycine + L-Methionine (R02821, EC 2.1.1.5). Catalysed by betaine-homocysteine S-methyltransferase: 118213304, bhmt (118213305), 118237452.
L-Homocysteine => L-Methionine. S-Methyl-L-methionine + L-Homocysteine <=> 2 L-Methionine (R11063, EC 2.1.1.10). Catalysed by homocysteine S-methyltransferase: zgc:172121 (118214172).
2-Oxobutanoate <=> (S)-2-Aminobutanoate. (S)-2-Aminobutanoate + 2-Oxoglutarate <=> 2-Oxobutanoate + L-Glutamate (R10991, EC 2.6.1.42). Catalysed by branched-chain amino acid aminotransferase: bcat2 (118217357), bcat1 (118231194), 118221130.
(S)-2-Aminobutanoate => gamma-L-Glutamyl-L-2-aminobutyrate. ATP + L-Glutamate + (S)-2-Aminobutanoate <=> ADP + Orthophosphate + gamma-L-Glutamyl-L-2-aminobutyrate (R10993, EC 6.3.2.2). Catalysed by glutamate---cysteine ligase catalytic subunit: gclc (118218194); glutamate---cysteine ligase regulatory subunit: gclm (118225395).
gamma-L-Glutamyl-L-2-aminobutyrate => Ophthalmate. ATP + gamma-L-Glutamyl-L-2-aminobutyrate + Glycine <=> ADP + Orthophosphate + Ophthalmate (R10994, EC 6.3.2.3). Catalysed by glutathione synthase: 118216157, gss (118207913).
2-Oxobutanoate <=> (S)-2-Aminobutanoate. L-Alanine + 2-Oxobutanoate <=> Pyruvate + (S)-2-Aminobutanoate (R10992, EC 2.6.1.44). Catalysed by alanine-glyoxylate transaminase / (R)-3-amino-2-methylpropionate-pyruvate transaminase: agxt2 (118213290).
L-Cysteine <=> Pyruvate. L-Cysteine + H2O <=> Hydrogen sulfide + Pyruvate + Ammonia (R00782, EC 4.4.1.1, 4.4.1.13). Catalysed by kynurenine---oxoglutarate transaminase / cysteine-S-conjugate beta-lyase / glutamine---phenylpyruvate transaminase: 118225054, kyat1, 118226471; cystathionine gamma-lyase: 118225241.
L-Cysteine => 3-Sulfino-L-alanine. L-Cysteine + Oxygen <=> 3-Sulfino-L-alanine (R00893, EC 1.13.11.20). Catalysed by cysteine dioxygenase: cdo1 (118237441).
3-Sulfino-L-alanine => 3-Sulfinylpyruvate. 3-Sulfino-L-alanine + 2-Oxoglutarate <=> 3-Sulfinylpyruvate + L-Glutamate (R02619, EC 2.6.1.1). Catalysed by aspartate aminotransferase, cytoplasmic: got1l1 (118206233), got1 (118218456), 118221287; aspartate aminotransferase, mitochondrial: got2a (118227172).
Mercaptopyruvate => 3-Mercaptolactate. 3-Mercaptolactate + NAD+ <=> Mercaptopyruvate + NADH + H+ (R03104, EC 1.1.1.27). Catalysed by L-lactate dehydrogenase: 118215384, ldhba (118232216), 118227767, ldha (118215015).
Mercaptopyruvate => Pyruvate. Mercaptopyruvate + Thioredoxin <=> Hydrogen sulfide + Pyruvate + Thioredoxin disulfide (R03105, EC 2.8.1.2). Catalysed by thiosulfate/3-mercaptopyruvate sulfurtransferase: 118216284, 118216714.
L-Cysteine <=> Mercaptopyruvate. L-Cysteine + 2-Oxoglutarate <=> Mercaptopyruvate + Glutamate (R00896, EC 2.6.1.1). Catalysed by aspartate aminotransferase, cytoplasmic: got1l1, got1, 118221287; aspartate aminotransferase, mitochondrial: got2a.
L-Cysteate <=> 3-Sulfopyruvate. L-Cysteate + 2-Oxoglutarate <=> 3-Sulfopyruvate + L-Glutamate (R02433, EC 2.6.1.1). Catalysed by aspartate aminotransferase, cytoplasmic: got1l1, got1, 118221287; aspartate aminotransferase, mitochondrial: got2a.
L-Cystine => Thiocysteine. L-Cystine + H2O <=> Pyruvate + Ammonia + Thiocysteine (R02408, EC 4.4.1.1, 4.4.1.13). Catalysed by kynurenine---oxoglutarate transaminase / cysteine-S-conjugate beta-lyase / glutamine---phenylpyruvate transaminase: 118225054, kyat1, 118226471; cystathionine gamma-lyase: 118225241.
L-Serine => Dehydroalanine. L-Serine <=> Dehydroalanine + H2O (R00590, EC 4.3.1.17). Catalysed by L-serine/L-threonine ammonia-lyase: sdsl (118222600), 118237416.
O-Phospho-L-serine <=> 3-Phosphonooxypyruvate. O-Phospho-L-serine + 2-Oxoglutarate <=> 3-Phosphonooxypyruvate + L-Glutamate (R04173, EC 2.6.1.52). Catalysed by phosphoserine aminotransferase: psat1 (118206243).
3-Phosphonooxypyruvate <=> 3-Phospho-D-glycerate. 3-Phospho-D-glycerate + NAD+ <=> 3-Phosphonooxypyruvate + NADH + H+ (R01513, EC 1.1.1.95). Catalysed by D-3-phosphoglycerate dehydrogenase / 2-oxoglutarate reductase: phgdh (118223041).
(2R)-3-Sulfolactate <=> 3-Sulfopyruvate. (2R)-3-Sulfolactate + NAD+ <=> 3-Sulfopyruvate + NADH + H+ (R07136, EC 1.1.1.37). Catalysed by malate dehydrogenase: mdh1ab (118217892), 118221616; malate dehydrogenase: mdh2 (118236092).

## Compounds on the reference map, across all species
S-Adenosyl-L-methionine; S-Adenosyl-L-homocysteine; Pyruvate; L-Alanine; L-Aspartate; Glutathione; Sulfate; L-Serine; L-Methionine; Sulfite; L-Cysteine; 2-Oxobutanoate; L-Homocysteine; 5'-Methylthioadenosine; 3-Phospho-D-glycerate; L-Homoserine; Hydrogen sulfide; Methanethiol; L-Aspartate 4-semialdehyde; L-Cystine; L-Cysteate; 3-Sulfino-L-alanine; D-Cysteine; Mercaptopyruvate; O-Acetyl-L-serine; O-Phospho-L-serine; O-Acetyl-L-homoserine; O-Phospho-L-homoserine; O-Succinyl-L-homoserine; S-Adenosylmethioninamine; 4-Methylthio-2-oxobutanoic acid; 1-Aminocyclopropane-1-carboxylate; L-Homocystine; Thiocysteine; Dehydroalanine; L-Cystathionine; (S)-2-Aminobutanoate; L-Methionine S-oxide; 4-Phospho-L-aspartate; 5-Methylthio-D-ribose; N-Formylmethionine; 3-Phosphonooxypyruvate; S-Inosyl-L-homocysteine; S-Ribosyl-L-homocysteine; S-Methyl-5-thio-D-ribose 1-phosphate; S-Methyl-5-thio-D-ribulose 1-phosphate; Nicotianamine; Aminoacyl-L-methionine; S-Glutathionyl-L-cysteine; 3-Sulfinylpyruvate; 3-Sulfopyruvate; 3-Mercaptolactate; S-Sulfo-L-cysteine; Ethylene; 3-(Methylthio)propanoate; Sulfur dioxide; 1-Deoxy-D-xylulose 5-phosphate; HSO3-; (S)-3-Sulfolactate; (2R)-3-Sulfolactate; 1,2-Dihydroxy-5-(methylthio)pent-1-en-3-one; 2,3-Diketo-5-methylthiopentyl-1-phosphate; 2-Hydroxy-3-keto-5-methylthiopentenyl-1-phosphate; N-Acyl-L-homoserine lactone; 5'-S-Methyl-5'-thioinosine; gamma-L-Glutamyl-L-2-aminobutyrate; Ophthalmate; S-Methyl-1-thio-D-xylulose 5-phosphate

## Modules complete in this genome
Methionine degradation (M00035)
Methionine salvage pathway (M00034)
Cysteine biosynthesis, homocysteine + serine => cysteine (M00338)

## Related pathways
Glycolysis / Gluconeogenesis; Alanine, aspartate and glutamate metabolism; Glycine, serine and threonine metabolism; Valine, leucine and isoleucine biosynthesis; Taurine and hypotaurine metabolism; Glutathione metabolism; Pyruvate metabolism; Propanoate metabolism; Pantothenate and CoA biosynthesis; Terpenoid backbone biosynthesis; Sulfur metabolism
